Pathway: Phosphatidylinositol signaling system - Camelina sativa (false flax)
KEGG pathway csat04070
Organism: Camelina sativa (false flax) (Eukaryotes > Plants > Eudicots > Mustard family)
Derived from the reference map by orthology, which does not show that the pathway is active here.
Class: Environmental Information Processing > Signal transduction

[Reactions]
1D-myo-Inositol 3-phosphate => myo-Inositol. 1D-myo-Inositol 3-phosphate + H2O <=> myo-Inositol + Orthophosphate (R01187, EC 3.1.3.25). Catalysed by inositol-phosphate phosphatase / L-galactose 1-phosphate phosphatase: 104744369, 104756767, 104763907, 104779537; inositol-phosphate phosphatase / L-galactose 1-phosphate phosphatase / histidinol-phosphatase: 104716190, 104720823, 104729217.
myo-Inositol + CDP-diacylglycerol => 1-Phosphatidyl-D-myo-inositol. CDP-diacylglycerol + myo-Inositol <=> CMP + 1-Phosphatidyl-D-myo-inositol (R01802, EC 2.7.8.11). Catalysed by CDP-diacylglycerol--inositol 3-phosphatidyltransferase: 104701426, 104729160, 104787837.
1-Phosphatidyl-D-myo-inositol => 1,2-Diacyl-sn-glycerol + Inositol 1-phosphate. 1-Phosphatidyl-D-myo-inositol + H2O <=> Inositol 1-phosphate + 1,2-Diacyl-sn-glycerol (R03332, EC 3.1.4.11). Catalysed by phosphatidylinositol phospholipase C, delta: 104712242, 104716136, 104720770, 104726443, 104726445, 104726450, 104729162, 104735895, 104735911, 104735923, 104742470, 104745003, 104761966, 104761968, 104761969, 104764538, 104782479, 104784102, 104785404, 104791884, 104792863.
Inositol 1-phosphate => myo-Inositol. Inositol 1-phosphate + H2O <=> myo-Inositol + Orthophosphate (R01185, EC 3.1.3.25). Catalysed by inositol-phosphate phosphatase / L-galactose 1-phosphate phosphatase: 104744369, 104756767, 104763907, 104779537; inositol-phosphate phosphatase / L-galactose 1-phosphate phosphatase / histidinol-phosphatase: 104716190, 104720823, 104729217.
1,2-Diacyl-sn-glycerol => Phosphatidate. ATP + 1,2-Diacyl-sn-glycerol <=> ADP + Phosphatidate (R02240, EC 2.7.1.107). Catalysed by diacylglycerol kinase (ATP): 104717164, 104726331, 104730282, 104734743, 104747721, 104761856, 104762518, 104766736.
Phosphatidate => CDP-diacylglycerol. CTP + Phosphatidate <=> Diphosphate + CDP-diacylglycerol (R01799, EC 2.7.7.41). Catalysed by phosphatidate cytidylyltransferase: 104749268.
1-Phosphatidyl-D-myo-inositol => 1-Phosphatidyl-1D-myo-inositol 4-phosphate. ATP + 1-Phosphatidyl-D-myo-inositol <=> ADP + 1-Phosphatidyl-1D-myo-inositol 4-phosphate (R03361, EC 2.7.1.67). Catalysed by phosphatidylinositol 4-kinase A: 104743982, 104744044, 104758235, 104758398, 104779238; phosphatidylinositol 4-kinase B: 104727038, 104737904, 104762556.
1-Phosphatidyl-1D-myo-inositol 4-phosphate => 1-Phosphatidyl-D-myo-inositol 4,5-bisphosphate. ATP + 1-Phosphatidyl-1D-myo-inositol 4-phosphate <=> ADP + 1-Phosphatidyl-D-myo-inositol 4,5-bisphosphate (R03469, EC 2.7.1.68). Catalysed by 1-phosphatidylinositol-4-phosphate 5-kinase: 104702556, 104703169, 104703676, 104712357, 104713451, 104714107, 104714417, 104738543, 104738651, 104739723, 104740898, 104741244, 104744990, 104745171, 104746851, 104746861, 104751671, 104752754, 104754007, 104754293, 104755320, 104757658, 104758984, 104759345, 104764523, 104764688, 104776318, 104778669, 104781592, 104782608, 104785267, 104791986, 104793030.
1-Phosphatidyl-D-myo-inositol 4,5-bisphosphate => D-myo-Inositol 1,4,5-trisphosphate + 1,2-Diacyl-sn-glycerol. 1-Phosphatidyl-D-myo-inositol 4,5-bisphosphate + H2O <=> D-myo-Inositol 1,4,5-trisphosphate + 1,2-Diacyl-sn-glycerol (R03435, EC 3.1.4.11). Catalysed by phosphatidylinositol phospholipase C, delta: 104712242, 104716136, 104720770, 104726443, 104726445, 104726450, 104729162, 104735895, 104735911, 104735923, 104742470, 104745003, 104761966, 104761968, 104761969, 104764538, 104782479, 104784102, 104785404, 104791884, 104792863.
1D-myo-Inositol 1,4-bisphosphate => myo-Inositol 4-phosphate. 1D-myo-Inositol 1,3,4-trisphosphate + H2O <=> D-myo-Inositol 3,4-bisphosphate + Orthophosphate (R03427, EC 3.1.3.57). Catalysed by 3'(2'), 5'-bisphosphate nucleotidase / inositol polyphosphate 1-phosphatase: 104727027, 104727030, 104729063, 104734921, 104741992, 104742002, 104742027, 104762546, 104762547, 104769111.
myo-Inositol 4-phosphate => myo-Inositol. myo-Inositol 4-phosphate + H2O <=> myo-Inositol + Orthophosphate (R01186, EC 3.1.3.25). Catalysed by inositol-phosphate phosphatase / L-galactose 1-phosphate phosphatase: 104744369, 104756767, 104763907, 104779537; inositol-phosphate phosphatase / L-galactose 1-phosphate phosphatase / histidinol-phosphatase: 104716190, 104720823, 104729217.
1D-myo-Inositol 1,3,4-trisphosphate => D-myo-Inositol 3,4-bisphosphate. 1D-myo-Inositol 1,4-bisphosphate + H2O <=> myo-Inositol 4-phosphate + Orthophosphate (R03393, EC 3.1.3.57). Catalysed by 3'(2'), 5'-bisphosphate nucleotidase / inositol polyphosphate 1-phosphatase: 104727027, 104727030, 104729063, 104734921, 104741992, 104742002, 104742027, 104762546, 104762547, 104769111.
1D-myo-Inositol 1,3,4-trisphosphate => 1D-myo-Inositol 1,3,4,6-tetrakisphosphate. ATP + 1D-myo-Inositol 1,3,4-trisphosphate <=> ADP + 1D-myo-Inositol 1,3,4,6-tetrakisphosphate (R03429, EC 2.7.1.159). Catalysed by inositol-1,3,4-trisphosphate 5/6-kinase / inositol-tetrakisphosphate 1-kinase: 104735712, 104769964, 104772301.
1D-myo-Inositol 1,3,4,6-tetrakisphosphate => 1D-myo-Inositol 1,3,4,5,6-pentakisphosphate. ATP + 1D-myo-Inositol 1,3,4,6-tetrakisphosphate <=> ADP + 1D-myo-Inositol 1,3,4,5,6-pentakisphosphate (R03478, EC 2.7.1.140). Catalysed by inositol-polyphosphate multikinase: 104739125.
1D-myo-Inositol 1,3,4,5,6-pentakisphosphate => Phytic acid. Phytic acid + ADP <=> 1D-myo-Inositol 1,3,4,5,6-pentakisphosphate + ATP (R05202, EC 2.7.1.158). Catalysed by inositol-pentakisphosphate 2-kinase: 104700825, 104740911, 104787222.
1D-myo-Inositol 1,3,4,5-tetrakisphosphate => 1D-myo-Inositol 1,3,4,5,6-pentakisphosphate. ATP + 1D-myo-Inositol 1,3,4,5-tetrakisphosphate <=> ADP + 1D-myo-Inositol 1,3,4,5,6-pentakisphosphate (R10953, EC 2.7.1.151). Catalysed by inositol-polyphosphate multikinase: 104739125.
D-myo-Inositol 1,4,5-trisphosphate => 1D-myo-Inositol 1,4,5,6-tetrakisphosphate. ATP + D-myo-Inositol 1,4,5-trisphosphate <=> ADP + 1D-myo-Inositol 1,4,5,6-tetrakisphosphate (R05800, EC 2.7.1.151). Catalysed by inositol-polyphosphate multikinase: 104739125.
1D-myo-Inositol 1,4,5,6-tetrakisphosphate => 1D-myo-Inositol 1,3,4,5,6-pentakisphosphate. ATP + 1D-myo-Inositol 1,4,5,6-tetrakisphosphate <=> ADP + 1D-myo-Inositol 1,3,4,5,6-pentakisphosphate (R05801, EC 2.7.1.151). Catalysed by inositol-polyphosphate multikinase: 104739125.
1-Phosphatidyl-1D-myo-inositol 3-phosphate => 1-Phosphatidyl-D-myo-inositol. 1-Phosphatidyl-1D-myo-inositol 3-phosphate + H2O <=> 1-Phosphatidyl-D-myo-inositol + Orthophosphate (R03363, EC 3.1.3.67). Catalysed by phosphatidylinositol-3,4,5-trisphosphate 3-phosphatase and dual-specificity protein phosphatase PTEN: 104715496, 104719634, 104724295, 104732908, 104746329, 104765809, 104780837, 104784379, 104791241.
1-Phosphatidyl-D-myo-inositol => 1-Phosphatidyl-1D-myo-inositol 3-phosphate. ATP + 1-Phosphatidyl-D-myo-inositol <=> ADP + 1-Phosphatidyl-1D-myo-inositol 3-phosphate (R03362, EC 2.7.1.137). Catalysed by phosphatidylinositol 3-kinase: 104703636, 104754091, 104787123.
1-Phosphatidyl-1D-myo-inositol 3-phosphate => 1-Phosphatidyl-1D-myo-inositol 3,5-bisphosphate. ATP + 1-Phosphatidyl-1D-myo-inositol 3-phosphate <=> ADP + 1-Phosphatidyl-1D-myo-inositol 3,5-bisphosphate (R05802, EC 2.7.1.150). Catalysed by 1-phosphatidylinositol-3-phosphate 5-kinase: 104701754, 104712666, 104716835, 104727596, 104733155, 104743780, 104745701, 104750946, 104757772, 104765240, 104777414.
1-Phosphatidyl-1D-myo-inositol 3,5-bisphosphate => 1-Phosphatidyl-1D-myo-inositol 5-phosphate. 1-Phosphatidyl-1D-myo-inositol 3,5-bisphosphate + H2O <=> 1-Phosphatidyl-1D-myo-inositol 5-phosphate + Orthophosphate (R10928, EC 3.1.3.95). Catalysed by myotubularin-related protein 1/2: 104708664, 104734466, 104745233, 104763981, 104767422, 104768646.
Phosphatidylinositol-3,4,5-trisphosphate => 1-Phosphatidyl-D-myo-inositol 4,5-bisphosphate. Phosphatidylinositol-3,4,5-trisphosphate + H2O <=> 1-Phosphatidyl-D-myo-inositol 4,5-bisphosphate + Orthophosphate (R04513, EC 3.1.3.67). Catalysed by phosphatidylinositol-3,4,5-trisphosphate 3-phosphatase and dual-specificity protein phosphatase PTEN: 104715496, 104719634, 104724295, 104732908, 104746329, 104765809, 104780837, 104784379, 104791241.
1-Phosphatidyl-1D-myo-inositol 4-phosphate => 1,2-Diacyl-sn-glycerol + 1D-myo-Inositol 1,4-bisphosphate. 1-Phosphatidyl-1D-myo-inositol 4-phosphate + H2O <=> 1D-myo-Inositol 1,4-bisphosphate + 1,2-Diacyl-sn-glycerol (R10952, EC 3.1.4.11). Catalysed by phosphatidylinositol phospholipase C, delta: 104712242, 104716136, 104720770, 104726443, 104726445, 104726450, 104729162, 104735895, 104735911, 104735923, 104742470, 104745003, 104761966, 104761968, 104761969, 104764538, 104782479, 104784102, 104785404, 104791884, 104792863.
1-Phosphatidyl-1D-myo-inositol 4-phosphate => 1-Phosphatidyl-D-myo-inositol. 1-Phosphatidyl-1D-myo-inositol 4-phosphate + H2O <=> 1-Phosphatidyl-D-myo-inositol + Orthophosphate (R11680, EC 3.1.3.-). Catalysed by phosphatidylinositol 4-phosphatase: 104711689, 104773981.
1-Phosphatidyl-D-myo-inositol => 1-Phosphatidyl-1D-myo-inositol 5-phosphate. ATP + 1-Phosphatidyl-D-myo-inositol <=> ADP + 1-Phosphatidyl-1D-myo-inositol 5-phosphate (R10951, EC 2.7.1.150). Catalysed by 1-phosphatidylinositol-3-phosphate 5-kinase: 104701754, 104712666, 104716835, 104727596, 104733155, 104743780, 104745701, 104750946, 104757772, 104765240, 104777414.

[Other genes on the map]
104699377: calmodulin-2/4-like [K02183]
104701235: calmodulin-1 [K02183]
104703518: calmodulin-5 [K02183]
104706471: calmodulin-7 [K02183]
104710741: probable calcium-binding protein CML30 [K02183]
104710868: calmodulin-7 isoform X2 [K02183]
104712339: calmodulin-5 [K02183]
104719448: calmodulin-1 [K02183]
104723889: calmodulin-like [K02183]
104724138: calmodulin-1 [K02183]
104725445: calmodulin-like [K02183]
104732668: calmodulin-1 [K02183]
104736198: calmodulin-7 [K02183]
104750422: calmodulin-1 [K02183]
104760929: calmodulin-like [K02183]
104770507: calmodulin-7 [K02183]
104775071: calmodulin-1-like [K02183]
104775227: calmodulin-like protein 12 [K02183]
104775487: calmodulin-5-like [K02183]
104780134: probable calcium-binding protein CML30 [K02183]
104780249: calmodulin-7 [K02183]
104781574: calmodulin-5 [K02183]
104782599: calmodulin-2/4 [K02183]
104785277: calmodulin-5 [K02183]
104785280: calmodulin-A-like [K02183]
104785282: calmodulin-A-like [K02183]
104785284: calmodulin-A-like [K02183]
104787031: calmodulin-5-like [K02183]
104787562: calmodulin-1 [K02183]
104790540: probable calcium-binding protein CML30 [K02183]
104790655: calmodulin-7 [K02183]
104791969: calmodulin-5 [K02183]
109129557: calmodulin-6-like [K02183]
109132069: calmodulin-2/4-like [K02183]
